A KEGG organism pathway
Organism: Pseudozyma flocculosa (Eukaryotes > Fungi > Basidiomycetes > Ustilaginomycetes)
Projected from a reference pathway through KEGG orthologs, so not all of it need apply to this organism.

Interactions and regulation (reference wiring, genes placed by orthology):
  Key: -> activation, -| inhibition, => induced expression, =| repressed expression, --- binding, -+- dissociation, ..> indirect effect, -/- lost interaction, ... state change.
  PFL1_00556 [CSNK1] -| PFL1_01711 [STE3] (phosphorylation)
  PFL1_00058 [NEDD4] -| PFL1_01711 [STE3] (ubiquitination)
  PFL1_06468 [RGA1_2] -| PFL1_00660 [CDC42]
  PFL1_00660 [CDC42] -> the complex of PFL1_06042 [PAK1] + PFL1_01738 [CLA4]
  PFL1_04793 [BEM1] --- PFL1_00660 [CDC42]; the complex of PFL1_06042 [PAK1] + PFL1_01738 [CLA4]; PFL1_01720 [CDC24]
  PFL1_01720 [CDC24] -> PFL1_00660 [CDC42]
  PFL1_06042 [PAK1] -> PFL1_06027 [STE11] (phosphorylation)
  PFL1_06027 [STE11] -> PFL1_05900 [STE7] (phosphorylation)
  PFL1_05900 [STE7] -> PFL1_01651 [ERK]/PFL1_05549 [ERK] (phosphorylation)
  PFL1_05327 [STE50] --- PFL1_06027 [STE11]
  PFL1_05683 [PTP2_3] -| PFL1_01651 [ERK]/PFL1_05549 [ERK] (dephosphorylation)
  the complex of PFL1_02139 [GNG] + PFL1_03335 [GNB1] -> the complex of PFL1_06042 [PAK1] + PFL1_01738 [CLA4]
  PFL1_00800 [ROM1_2] -> PFL1_04510 [RHOA]
  PFL1_04134 [BEM2] -| PFL1_04510 [RHOA]
  PFL1_01333 [SAC7] -| PFL1_04510 [RHOA]
  PFL1_05773 [SPA2] -> PFL1_04472 [MKK1_2]
  PFL1_05358 [RLM1] => PFL1_03692 [1,3-beta-glucan synthase]
  PFL1_01347 [PAF1] => PFL1_03692 [1,3-beta-glucan synthase]
  PFL1_00554 [MIH1] -> the complex of PFL1_05329 [CDC28] + PFL1_01181 [CLB2]/PFL1_01995 [CLB2] (dephosphorylation)
  PFL1_05475 [SHO1] -> PFL1_00660 [CDC42]
  PFL1_05475 [SHO1] --- PFL1_06027 [STE11]; PFL1_05327 [STE50]; PFL1_03022 [PBS2]
  PFL1_00660 [CDC42] -> the complex of PFL1_01738 [CLA4] + PFL1_06042 [PAK1]
  PFL1_00660 [CDC42] --- PFL1_05327 [STE50]
  the complex of PFL1_01738 [CLA4] + PFL1_06042 [PAK1] -> PFL1_06027 [STE11] (phosphorylation)
  PFL1_06027 [STE11] -> PFL1_03022 [PBS2] (phosphorylation)
  PFL1_03022 [PBS2] -> PFL1_01702 [P38] (phosphorylation)
  PFL1_01702 [P38] -| PFL1_04831 [SKO1]; PFL1_00903 [PRMT5] (phosphorylation)
  PFL1_04831 [SKO1] -> the complex of PFL1_05157 [SSN6] + PFL1_06573 [TUP1]
  PFL1_00903 [PRMT5] -| PFL1_03050 [SWE1]
  PFL1_03050 [SWE1] -| the complex of PFL1_05329 [CDC28] + PFL1_01181 [CLB2]/PFL1_01995 [CLB2] (phosphorylation)
  PFL1_04610 [YPD1] -| PFL1_00558 [SSK1] (phosphorylation)
  PFL1_00558 [SSK1] -> PFL1_05920 [SSK2] (phosphorylation)
  PFL1_05920 [SSK2] -> PFL1_03022 [PBS2] (phosphorylation)
  PFL1_04016 [PTC1] -| PFL1_01702 [P38] (dephosphorylation)
  PFL1_05683 [PTP2_3] -| PFL1_01702 [P38] (dephosphorylation)
  PFL1_05475 [SHO1] -> PFL1_01720 [CDC24]
  PFL1_00660 [CDC42] -> PFL1_06042 [PAK1]; PFL1_04027 [YWHAE]
  PFL1_04027 [YWHAE] -> PFL1_06042 [PAK1]
  PFL1_05327 [STE50] -> PFL1_06027 [STE11]

Genes:
  PFL1_01711: hypothetical protein [K04627]
  PFL1_00556: hypothetical protein [K02218; EC 2.7.11.1]
  PFL1_00058: hypothetical protein [K10591; EC 2.3.2.26]
  PFL1_03335: hypothetical protein [K04536]
  PFL1_02139: hypothetical protein [K07973]
  PFL1_03615: hypothetical protein [K19838]
  PFL1_01720: hypothetical protein [K11236]
  PFL1_00660: hypothetical protein [K04393]
  PFL1_06468: hypothetical protein [K19839]
  PFL1_04793: hypothetical protein [K11237]
  PFL1_06042: hypothetical protein [K04409; EC 2.7.11.1]
  PFL1_01738: hypothetical protein [K19833; EC 2.7.11.1]
  PFL1_06027: hypothetical protein [K11228; EC 2.7.11.25]
  PFL1_05327: hypothetical protein [K19841]
  PFL1_05900: hypothetical protein [K11226; EC 2.7.12.2]
  PFL1_01651: hypothetical protein [K04371; EC 2.7.11.24]
  PFL1_05549: hypothetical protein [K04371; EC 2.7.11.24]
  PFL1_05683: hypothetical protein [K19806; EC 3.1.3.48]
  PFL1_02964: hypothetical protein [K12412]
  PFL1_05329: hypothetical protein [K04563; EC 2.7.11.22]
  PFL1_00800: hypothetical protein [K19842]
  PFL1_02097: hypothetical protein [K00888; EC 2.7.1.67]
  PFL1_06420: hypothetical protein [K00889; EC 2.7.1.68]
  PFL1_04510: hypothetical protein [K04513]
  PFL1_04134: hypothetical protein [K19844]
  PFL1_01333: hypothetical protein [K19845]
  PFL1_01729: hypothetical protein [K06276; EC 2.7.11.1]
  PFL1_04472: hypothetical protein [K08294; EC 2.7.12.2]
  PFL1_05773: hypothetical protein [K19846]
  PFL1_05358: hypothetical protein [K09265]
  PFL1_03692: hypothetical protein [K00706; EC 2.4.1.34]
  PFL1_01347: hypothetical protein [K15174]
  PFL1_00554: hypothetical protein [K02555; EC 3.1.3.48]
  PFL1_01181: hypothetical protein [K23469]
  PFL1_01995: hypothetical protein [K23469]
  PFL1_05475: hypothetical protein [K11246]
  PFL1_04610: hypothetical protein [K11232]
  PFL1_00558: hypothetical protein [K11233]
  PFL1_05920: hypothetical protein [K11230; EC 2.7.11.25]
  PFL1_03022: hypothetical protein [K11227; EC 2.7.12.2]
  PFL1_01702: hypothetical protein [K04441; EC 2.7.11.24]
  PFL1_04016: hypothetical protein [K19704; EC 3.1.3.16]
  PFL1_06110: hypothetical protein [K00006; EC 1.1.1.8]
  PFL1_00253: hypothetical protein [K03781; EC 1.11.1.6]
  PFL1_00469: hypothetical protein [K03781; EC 1.11.1.6]
  PFL1_04831: hypothetical protein [K09051]
  PFL1_05157: hypothetical protein [K06665]
  PFL1_06573: hypothetical protein [K06666]
  PFL1_00903: hypothetical protein [K02516; EC 2.1.1.320]
  PFL1_03050: hypothetical protein [K03114; EC 2.7.11.1]
  PFL1_04027: hypothetical protein [K06630]
  PFL1_01889: hypothetical protein [K09448]

Name of this pathway: MAPK signaling pathway - yeast - Pseudozyma flocculosa
KEGG pathway pfp04011
Class: Environmental Information Processing > Signal transduction
